Glycosylphosphatidylinositol-anchor biosynthesis in Eptatretus burgeri

Class: Glycolipid biosynthesis. Proteins placed by automatic annotation (unreviewed entries).

Other members. Genes: ENSEBUG00000000415.1 (A0A8C4MZT1), ENSEBUG00000005287.1 (A0A8C4Q0K2), ENSEBUG00000007284.1 (A0A8C4Q7T6), ENSEBUG00000007814.1 (A0A8C4QB22), ENSEBUG00000008600.1 (A0A8C4QD13), ENSEBUG00000009268.1 (A0A8C4QFQ3), ENSEBUG00000010574.1 (A0A8C4QKG8), ENSEBUG00000010599.1 (A0A8C4QKN7), ENSEBUG00000010588.1 (A0A8C4QKQ7), ENSEBUG00000011652.1 (A0A8C4QS72), ENSEBUG00000011801.1 (A0A8C4QST0), ENSEBUG00000012335.1 (A0A8C4QVC5), ENSEBUG00000016419.1 (A0A8C4RAT1), ENSEBUG00000008026.1 (A0A8C4WUZ8)
